Asparagine degradation I

Organism: Phaseolus vulgaris
Source: Plant Reactome R-PVU-1119393; GO: obsolete L-asparagine catabolic process via L-aspartate (GO:0033345)

Inferred computationally, by protein orthology, from the curated rice pathway; names of forms and residue numbers follow that pathway's proteins.

Parent pathway: Amino acid catabolism

Steps in order:

1. Asparaginase
H2O + L-Asn → L-Asp + NH3
Compartment: cytosol
Enzyme or catalyst: asparaginase, asparaginase activity (EC 3.5.1.1)
Where:
  L-Asn = L-asparagine zwitterion
  L-Asp = L-aspartate(1-)
  asparaginase = any of LOC137827240, LOC137834650, ASPGA1, Homologues of asparaginase (LOC_Os04g55710)
  Homologues of asparaginase (LOC_Os04g55710) = any of LOC137816529, LOC137821333
Followed by: step 2
Leads on, in another pathway, to: Aspartate aminotransferase (in Aspartate biosynthesis I); Conversion of L-Glu to L-Asp (in Asparagine biosynthesis)

2. Aspartate aminotransferase
L-Asp + 2OG → L-Glu + OA
Compartment: cytosol
Where:
  2OG = 2-oxoglutarate(2-)
  L-Glu = L-glutamate(1-)
  OA = oxaloacetate(2-)

Genes (5): ASPGA1, LOC137816529, LOC137821333, LOC137827240, LOC137834650